RNA polymerase - Sphingorhabdus sp. YGSMI21
KEGG pathway sphy03020
Organism: Sphingorhabdus sp. YGSMI21 (Prokaryotes > Bacteria > Alphaproteobacteria > Sphingorhabdus)
Genes are placed on KEGG's reference pathway by orthology. The organism may not use every step.
Class: Genetic Information Processing > Transcription

[Genes]
  rpoB (CHN51_03760): DNA-directed RNA polymerase subunit beta [K03043; EC 2.7.7.6]
  rpoC (CHN51_03765): DNA-directed RNA polymerase subunit beta' [K03046; EC 2.7.7.6]
  CHN51_01045: DNA-directed RNA polymerase subunit alpha [K03040; EC 2.7.7.6]
  CHN51_11070: DNA-directed RNA polymerase subunit omega [K03060; EC 2.7.7.6]
